Pathway: Bacterial chemotaxis - Arthrobacter polaris
KEGG pathway apoa02030
Organism: Arthrobacter polaris (Prokaryotes > Bacteria > Actinomycetota > Arthrobacter)
Derived from the reference map by orthology, which does not show that the pathway is active here.
Only part of this genome's gene assignments is listed here.
Class: Cellular Processes > Cell motility

Chemotaxis is the process by which cells sense chemical gradients in their environment and then move towards more favorable conditions. In chemotaxis, events at the receptors control autophosphorylation of the CheA histidine kinase, and the phosphohistidine is the substrate for the response regulator CheY, which catalyzes the transfer of the phosphoryl group to a conserved aspartate. The resulting CheY-P can interact with the switch mechanism in the motor. This interaction causes a change in behavior, such as in direction or speed of rotation of flagella.

Genes:
* fliG (J0916_14475): flagellar motor switch protein FliG [K02410]
* J0916_14430: flagellar motor switch protein FliN [K02417]
